Glutathione metabolism in Solemya velum gill symbiont

Class: Sulfur metabolism. Proteins placed by automatic annotation (unreviewed entries).

Member: gamma-glutamyltransferase (EC 2.3.2.2); glutathione gamma-glutamate hydrolase (EC 3.4.19.13). Genes: JV46_16040 (A0A0B0HFQ3)
  an N-terminal (5-L-glutamyl)-[peptide] + an alpha-amino acid = 5-L-glutamyl amino acid + an N-terminal L-alpha-aminoacyl-[peptide] [RHEA:23904]
  glutathione + H2O = L-cysteinylglycine + L-glutamate [RHEA:28807]
  an S-substituted glutathione + H2O = an S-substituted L-cysteinylglycine + L-glutamate [RHEA:59468]
